A KEGG organism pathway
Organism: Pyrobaculum aerophilum (Prokaryotes > Archaea > Thermoproteota > Pyrobaculum)
Projected from a reference pathway through KEGG orthologs, so not all of it need apply to this organism.

Reaction sequence 1:
(1) alpha-D-Galactose => alpha-D-Galactose 1-phosphate. ATP + alpha-D-Galactose <=> ADP + alpha-D-Galactose 1-phosphate (R01092, EC 2.7.1.6). Catalysed by galactokinase: PAE1185.
(2) alpha-D-Galactose 1-phosphate <=> UDP-alpha-D-galactose. UDP-glucose + alpha-D-Galactose 1-phosphate <=> D-Glucose 1-phosphate + UDP-alpha-D-galactose (R00955, EC 2.7.7.12). Catalysed by UDPglucose--hexose-1-phosphate uridylyltransferase: PAE1184.

Further reactions:
  UDP-alpha-D-galactose <=> UDP-glucose. UDP-glucose <=> UDP-alpha-D-galactose (R00291, EC 5.1.3.2). Catalysed by UDP-glucose 4-epimerase: PAE1922.
  alpha-D-Glucose <=> alpha-D-Glucose 6-phosphate. ATP + alpha-D-Glucose <=> ADP + alpha-D-Glucose 6-phosphate (R01786, EC 2.7.1.2). Catalysed by glucokinase: PAE3437.
  Sucrose => D-Glucose + D-Fructose. Sucrose + H2O <=> D-Fructose + D-Glucose (R00801, EC 3.2.1.20). Catalysed by alpha-glucosidase: PAE1968.

Name of this pathway: Galactose metabolism - Pyrobaculum aerophilum
KEGG pathway pai00052
Class: Metabolism > Carbohydrate metabolism

Modules complete in this genome:
  UDP-Gal biosynthesis, Gal => UDP-Gal (M00554)
